A KEGG organism pathway
Organism: Janthinobacterium tructae (Prokaryotes > Bacteria > Betaproteobacteria > Janthinobacterium)
The steps and any description are KEGG's general ones. This genome's genes are matched to them by orthology.

## Interactions and regulation (reference wiring, genes placed by orthology)
  FJQ89_12825 [cqsA] is linked to FJQ89_12830 [cqsS] via CAI-1.
  FJQ89_03285 [qseC] activates FJQ89_03280 [qseB]/FJQ89_27815 [qseB], kdpE and FJQ89_18365 [glrR] by phosphorylation.
  FJQ89_18365 [glrR] indirectly represses expression of FJQ89_21270 [fusK].
  FJQ89_03280 [qseB]/FJQ89_27815 [qseB] induces expression of flhD/FJQ89_07355 [flhD] and flhC/FJQ89_07350 [flhC].
  FJQ89_03280 [qseB]/FJQ89_27815 [qseB] represses expression of FJQ89_21270 [fusK].
  FJQ89_18375 [glrK] activates FJQ89_18365 [glrR] by phosphorylation.

## Genes
  FJQ89_12825: quorum-sensing autoinducer synthase [K10915; EC 2.3.-.-]
  FJQ89_12830: HAMP domain-containing histidine kinase [K10916; EC 2.7.13.3, 3.1.3.-]
  hfq (FJQ89_11020): RNA chaperone Hfq [K03666]
  FJQ89_21470: anthranilate synthase component I [K01657; EC 4.1.3.27]
  FJQ89_21465: aminodeoxychorismate/anthranilate synthase component II [K01658; EC 4.1.3.27]
  FJQ89_02980: glycosyltransferase [K18101; EC 2.4.1.-]
  FJQ89_14005: 3-deoxy-7-phosphoheptulonate synthase [K01626; EC 2.5.1.54]
  aroG (FJQ89_23540): 3-deoxy-7-phosphoheptulonate synthase AroG [K01626; EC 2.5.1.54]
  FJQ89_03285: sensor histidine kinase [K07645; EC 2.7.13.3]
  FJQ89_03280: response regulator [K07666]
  FJQ89_27815: response regulator [K07666]
  FJQ89_18375: HAMP domain-containing protein [K07711; EC 2.7.13.3]
  FJQ89_18365: response regulator [K07715]
  FJQ89_07355: hypothetical protein [K02403]
  flhD (FJQ89_27470): flagellar transcriptional regulator FlhD [K02403]
  FJQ89_07350: hypothetical protein [K02402]
  flhC (FJQ89_27475): flagellar transcriptional regulator FlhC [K02402]
  kdpE (FJQ89_14920): two-component system response regulator KdpE [K07667]
  FJQ89_21270: hypothetical protein [K20263; EC 2.7.13.3]
  FJQ89_02000: glutamate decarboxylase [K01580; EC 4.1.1.15]
  FJQ89_16425: ABC transporter substrate-binding protein [K02055]
  FJQ89_16415: ABC transporter permease [K02053]
  FJQ89_16420: ABC transporter permease [K02054]
  FJQ89_16410: ABC transporter ATP-binding protein [K02052]
  FJQ89_00840: amino acid ABC transporter substrate-binding protein [K01999]
  FJQ89_01300: ABC transporter substrate-binding protein [K01999]
  FJQ89_07910: amino acid ABC transporter substrate-binding protein [K01999]
  FJQ89_13275: branched-chain amino acid ABC transporter substrate-binding protein [K01999]
  FJQ89_15145: ABC transporter substrate-binding protein [K01999]
  FJQ89_18640: ABC transporter substrate-binding protein [K01999]
  FJQ89_18980: ABC transporter substrate-binding protein [K01999]
  FJQ89_00835: branched-chain amino acid ABC transporter permease [K01997]
  FJQ89_07905: branched-chain amino acid ABC transporter permease [K01997]
  FJQ89_13090: branched-chain amino acid ABC transporter permease [K01997]
  FJQ89_15140: branched-chain amino acid ABC transporter permease [K01997]
  FJQ89_18645: branched-chain amino acid ABC transporter permease [K01997]
  FJQ89_18990: branched-chain amino acid ABC transporter permease [K01997]
  FJQ89_00830: branched-chain amino acid ABC transporter permease [K01998]
  FJQ89_07900: branched-chain amino acid ABC transporter ATP-binding protein/permease [K01995]
  FJQ89_13085: ABC transporter ATP-binding protein [K01998]
  FJQ89_15135: branched-chain amino acid ABC transporter permease [K01998]
  FJQ89_18650: branched-chain amino acid ABC transporter permease [K01998]
  FJQ89_18985: branched-chain amino acid ABC transporter permease [K01998]
  FJQ89_00825: ABC transporter ATP-binding protein [K01995]
  FJQ89_13080: ABC transporter ATP-binding protein [K01995]
  FJQ89_15130: ABC transporter ATP-binding protein [K01995]
  FJQ89_18630: ABC transporter ATP-binding protein [K01995]
  FJQ89_18995: ABC transporter ATP-binding protein [K01995]
  FJQ89_00820: ABC transporter ATP-binding protein [K01996]
  FJQ89_07895: ABC transporter ATP-binding protein [K01996]
  FJQ89_13075: ABC transporter ATP-binding protein [K01996]
  FJQ89_15125: ABC transporter ATP-binding protein [K01996]
  FJQ89_18635: ABC transporter ATP-binding protein [K01996]
  FJQ89_18975: ABC transporter ATP-binding protein [K01996]
  FJQ89_00845: long-chain fatty acid--CoA ligase [K01897; EC 6.2.1.3]
  FJQ89_01855: acyl--CoA ligase [K01897; EC 6.2.1.3]
  FJQ89_16880: long-chain-fatty-acid--CoA ligase [K01897; EC 6.2.1.3]
  FJQ89_16885: long-chain fatty acid--CoA ligase [K01897; EC 6.2.1.3]
  FJQ89_19000: long-chain fatty acid--CoA ligase [K01897; EC 6.2.1.3]
  FJQ89_03315: response regulator [K13815]
  FJQ89_01200: Crp/Fnr family transcriptional regulator [K10914]
  FJQ89_19005: Crp/Fnr family transcriptional regulator [K10914]
  ribA (FJQ89_10395): GTP cyclohydrolase II [K01497; EC 3.5.4.25]
  ribD (FJQ89_25915): bifunctional diaminohydroxyphosphoribosylaminopyrimidine deaminase/5-amino-6-(5-phosphoribosylamino)uracil reductase RibD [K11752; EC 3.5.4.26, 1.1.1.193]
  FJQ89_16010: DMT family transporter [K09936]
  FJQ89_18440: efflux RND transporter periplasmic adaptor subunit [K18306]
  mexI (FJQ89_18445): MexW/MexI family multidrug efflux RND transporter permease subunit [K18307]
  FJQ89_02955: efflux transporter outer membrane subunit [K18139]
  FJQ89_10295: efflux transporter outer membrane subunit [K18139]
  adeC (FJQ89_11415): AdeC/AdeK/OprM family multidrug efflux complex outer membrane factor [K18139]
  FJQ89_13615: efflux transporter outer membrane subunit [K18139]
  FJQ89_15020: efflux transporter outer membrane subunit [K18139]
  FJQ89_24815: efflux transporter outer membrane subunit [K18139]
  FJQ89_23560: heme-binding protein [K02035]
  FJQ89_23565: ABC transporter permease [K02033]
  FJQ89_23570: ABC transporter permease [K02034]
  FJQ89_23575: ABC transporter ATP-binding protein [K02031]
  yidC (FJQ89_17070): membrane protein insertase YidC [K03217]
  secE (FJQ89_19970): preprotein translocase subunit SecE [K03073]
  secG (FJQ89_10540): preprotein translocase subunit SecG [K03075]
  secY (FJQ89_20305): preprotein translocase subunit SecY [K03076]
  yajC (FJQ89_16795): preprotein translocase subunit YajC [K03210]
  secA (FJQ89_22730): preprotein translocase subunit SecA [K03070; EC 7.4.2.8]
  ftsY (FJQ89_22555): signal recognition particle-docking protein FtsY [K03110]
  secB (FJQ89_19640): protein-export chaperone SecB [K03071]
  FJQ89_14790: signal recognition particle protein [K03106; EC 3.6.5.4]
  FJQ89_24310: hypothetical protein [K01114; EC 3.1.4.3]

Name of this pathway: Quorum sensing - Janthinobacterium tructae
KEGG pathway jas02024
Class: Cellular Processes > Cellular community - prokaryotes
